IMP biosynthesis via de novo pathway in Amblyomma aureolatum

Class: Purine metabolism. Proteins placed by automatic annotation (unreviewed entries).

Sub-pathway: 5-amino-1-(5-phospho-D-ribosyl)imidazole from N(2)-formyl-N(1)-(5-phospho-D-ribosyl)glycinamide
Step 1 of 2: phosphoribosylformylglycinamidine synthase (EC 6.3.5.3). Genes: A0A1E1X997
  N(2)-formyl-N(1)-(5-phospho-beta-D-ribosyl)glycinamide + L-glutamine + ATP + H2O = 2-formamido-N(1)-(5-O-phospho-beta-D-ribosyl)acetamidine + L-glutamate + ADP + phosphate + H(+) [RHEA:17129]
Step 2 of 2: phosphoribosylformylglycinamidine cyclo-ligase (EC 6.3.3.1); phosphoribosylamine--glycine ligase (EC 6.3.4.13); phosphoribosylglycinamide formyltransferase 1 (EC 2.1.2.2). Genes: A0A1E1XA11
  2-formamido-N(1)-(5-O-phospho-beta-D-ribosyl)acetamidine + ATP = 5-amino-1-(5-phospho-beta-D-ribosyl)imidazole + ADP + phosphate + H(+) [RHEA:23032]
  5-phospho-beta-D-ribosylamine + glycine + ATP = N(1)-(5-phospho-beta-D-ribosyl)glycinamide + ADP + phosphate + H(+) [RHEA:17453]
  N(1)-(5-phospho-beta-D-ribosyl)glycinamide + (6R)-10-formyltetrahydrofolate = N(2)-formyl-N(1)-(5-phospho-beta-D-ribosyl)glycinamide + (6S)-5,6,7,8-tetrahydrofolate + H(+) [RHEA:15053]

Sub-pathway: 5-amino-1-(5-phospho-D-ribosyl)imidazole-4-carboxamide from 5-amino-1-(5-phospho-D-ribosyl)imidazole-4-carboxylate
Step 2 of 2: adenylosuccinate lyase (EC 4.3.2.2). Genes: A0A1E1X8Z7
  N(6)-(1,2-dicarboxyethyl)-AMP = fumarate + AMP [RHEA:16853]
  (2S)-2-[5-amino-1-(5-phospho-beta-D-ribosyl)imidazole-4-carboxamido]succinate = 5-amino-1-(5-phospho-beta-D-ribosyl)imidazole-4-carboxamide + fumarate [RHEA:23920]

Sub-pathway: IMP from 5-formamido-1-(5-phospho-D-ribosyl)imidazole-4-carboxamide
Step 1 of 1: IMP cyclohydrolase (EC 3.5.4.10); phosphoribosylaminoimidazolecarboxamide formyltransferase (EC 2.1.2.3). Genes: A0A1E1X9P6
  IMP + H2O = 5-formamido-1-(5-phospho-D-ribosyl)imidazole-4-carboxamide [RHEA:18445]
  (6R)-10-formyltetrahydrofolate + 5-amino-1-(5-phospho-beta-D-ribosyl)imidazole-4-carboxamide = 5-formamido-1-(5-phospho-D-ribosyl)imidazole-4-carboxamide + (6S)-5,6,7,8-tetrahydrofolate [RHEA:22192]
  10-formyldihydrofolate + 5-amino-1-(5-phospho-beta-D-ribosyl)imidazole-4-carboxamide = 5-formamido-1-(5-phospho-D-ribosyl)imidazole-4-carboxamide + 7,8-dihydrofolate [RHEA:59144]

Not placed at a step:
Other members. Genes: A0A1E1XAS4
